Coenzyme F420 biosynthesis in Tsukamurella paurometabola DSM 20162

Class: Cofactor biosynthesis. Proteins placed by automatic annotation (unreviewed entries).

Member: phosphoenolpyruvate guanylyltransferase (EC 2.7.7.105). Genes: fbiD (Tpau_2843, D5UTF6)
  phosphoenolpyruvate + GTP + H(+) = enolpyruvoyl-2-diphospho-5'-guanosine + diphosphate [RHEA:30519]
